Path2Models BMID000000140329: Lysine biosynthesis
Organism: Listeria welshimeri serovar 6b (strain ATCC 35897 / DSM 20650 / SLCC5334)
19 reactions and 30 genes.
The model assigns no subsystems; reactions are grouped by the KEGG pathway of their KEGG reaction, so a group may be only a fragment of its pathway. Arrows are two-way because the pipeline did not curate directions.

reaction | equation | compartment | EC | gene rule | PMID
MNXR861_i: ATP:L-aspartate 4-phosphotransferase | ATP + L-aspartate(1-) ⇌ 4-phosphonato-L-aspartic acid(2-) + ADP | intracellular | 2.7.2.4 | lwe1190 or lwe1453 or lwe2323 or MetaCyc_GI5X_1211_MONOMER or MetaCyc_GI5X_1475_MONOMER or MetaCyc_GI5X_2398_MONOMER | -
MNXR832_i: L-Aspartate-4-semialdehyde:NADP+ oxidoreductase (phosphorylating) | H(+) + 4-phosphonato-L-aspartic acid(2-) + NADPH ⇌ L-aspartate 4-semialdehyde + NADP(+) + phosphate | intracellular | 1.2.1.11 | lwe1454 or MetaCyc_GI5X_1476_MONOMER | -
MNXR3044_i: L-Homoserine:NAD+ oxidoreductase | H(+) + NADH(2-) + L-aspartate 4-semialdehyde ⇌ L-homoserine zwitterion + NAD(+) | intracellular | 1.1.1.3 | lwe2496 | -
MNXR3045_i: L-homoserine:NADP+ oxidoreductase | H(+) + L-aspartate 4-semialdehyde + NADPH ⇌ L-homoserine zwitterion + NADP(+) | intracellular | 1.1.1.3 | lwe2496 or MetaCyc_GI5X_2572_MONOMER | -
MNXR1556_i: 2,3,4,5-Tetrahydrodipicolinate:NADP+ oxidoreductase | H(+) + NADPH + (S)-2,3-dihydrodipicolinate ⇌ (S)-2,3,4,5-tetrahydrodipicolinate(2-) + NADP(+) | intracellular | 1.3.1.26 | lwe1926 | -
MNXR19007_i: LysW-gamma-L-alpha-aminoadipate 6-semialdehyde:NADP+ 6-oxidoreductase (phosphorylating) | H(+) + LysW-gamma-L-alpha-aminoadipyl 6-phosphate + NADPH ⇌ 2 H(+) + LysW-gamma-L-alpha-aminoadipate 6-semialdehyde + NADP(+) + phosphate | intracellular | 1.2.1.- | lwe0017 | -
MNXR15595_i: 2,3,4,5-Tetrahydrodipicolinate:NAD+ oxidoreductase | H(+) + NADH(2-) + (S)-2,3-dihydrodipicolinate ⇌ (S)-2,3,4,5-tetrahydrodipicolinate(2-) + NAD(+) | intracellular | 1.3.1.26 | lwe1926 | -
MNXR7835_i: Acetyl-CoA:L-2,3,4,5-tetrahydrodipicolinate N2-acetyltransferase | H2O + acetyl-CoA(4-) + (S)-2,3,4,5-tetrahydrodipicolinate(2-) ⇌ CoA + (S)-2-acetamido-6-oxopimelate(2-) | intracellular | 2.3.1.89 | lwe0995 | -
MNXR36038_i: R04467 | (S)-2-acetamido-6-oxopimelate(2-) + L-glutamate ⇌ N-acetyl-LL-2,6-diaminopimelate(1-) + 2-oxoglutarate | intracellular | 2.6.1.- | lwe0990 | -
MNXR32377_i: N-Succinyl-L-2,6-diaminoheptanedioate:2-oxoglutarate amino-transferase | L-2-succinylamino-6-oxoheptanedioate(3-) + L-glutamate ⇌ N-(3-carboxylatopropionyl)-LL-2,6-diaminopimelate(2-) + 2-oxoglutarate | intracellular | 2.6.1.17 | MetaCyc_GI5X_1623_MONOMER | -
MNXR4792_i: N-Succinyl-LL-2,6-diaminoheptanedioate amidohydrolase | succinate(2-) + (2S,6S)-2,6-diaminopimelic acid dizwitterion ⇌ N-(3-carboxylatopropionyl)-LL-2,6-diaminopimelate(2-) + H2O | intracellular | 3.5.1.18 | lwe0235 or lwe1636 or MetaCyc_GI5X_251_MONOMER | -
MNXR6536_i: N6-Acetyl-LL-2,6-diaminoheptanedioate amidohydrolase | acetate + (2S,6S)-2,6-diaminopimelic acid dizwitterion ⇌ N-acetyl-LL-2,6-diaminopimelate(1-) + H2O | intracellular | 3.5.1.47 | lwe0996 | -
MNXR15641_i: R04336 | H(+) + H2O + (S)-2,3,4,5-tetrahydrodipicolinate(2-) ⇌ (S)-2-amino-6-oxopimelate | intracellular | 3.5.99.- | - | -
MNXR61396_i: L-aspartate-4-semialdehyde hydro-lyase [adding pyruvate and cyclizing; (2S,4S)-4-hydroxy-2,3,4,5-tetrahydrodipicolinate-forming] | pyruvate + L-aspartate 4-semialdehyde ⇌ H(+) + H2O + (4S)-4-hydroxy-2,3,4,5-tetrahydro-(2S)-dipicolinate | intracellular | 4.3.3.-, 4.3.3.7 | lwe1452 or MetaCyc_GI5X_1474_MONOMER | -
MNXR5251_i: UDP-N-acetylmuramoyl-L-alanyl-D-glutamyl-meso-2,6-diaminoheptanedioate:D-alanyl-D-alanine ligase(ADP-forming) | H(+) + UDP-N-acetylmuramoyl-L-alanyl-D-glutamyl-6-carboxy-L-lysyl-D-alanyl-D-alanine + ADP + phosphate ⇌ UDP-N-acetylmuramoyl-L-alanyl-D-gamma-glutamyl-meso-2,6-diaminoheptanedioate(4-) + ATP + D-alanyl-D-alanine | intracellular | 6.3.2.10, 6.3.2.15 | lwe0849 or MetaCyc_GI5X_866_MONOMER | -
MNXR5186_i: UDP-N-acetylmuramoyl-L-alanyl-D-glutamate:(L)-meso-2,6-diaminoheptanedioate gamma-ligase (ADP-forming) | H(+) + UDP-N-acetylmuramoyl-L-alanyl-D-gamma-glutamyl-meso-2,6-diaminoheptanedioate(4-) + ADP + phosphate ⇌ ATP + meso-2,6-diaminopimelic acid dizwitterion + UDP-N-acetylmuramoyl-L-alanyl-D-glutamate(4-) | intracellular | 6.3.2.13 | lwe2052 or MetaCyc_GI5X_2102_MONOMER | -
MNXR1432_i: LL-2,6-Diaminoheptanedioate 2-epimerase | (2S,6S)-2,6-diaminopimelic acid dizwitterion ⇌ meso-2,6-diaminopimelic acid dizwitterion | intracellular | 5.1.1.7 | lwe2038 or MetaCyc_GI5X_2088_MONOMER | -
MNXR1430_i: meso-2,6-diaminoheptanedioate carboxy-lyase (L-lysine-forming) | H(+) + meso-2,6-diaminopimelic acid dizwitterion ⇌ CO(2) + L-lysinium(1+) | intracellular | 4.1.1.20 | lwe1978 or MetaCyc_GI5X_2028_MONOMER | -
MNXR3441_i: 2-Hydroxybutane-1,2,4-tricarboxylate hydro-lyase | H2O + but-1-ene-1,2,4-tricarboxylate ⇌ (2R)-homocitrate | intracellular | 4.2.1.114, 4.2.1.36, 4.2.1.79 | lwe1657 | -

Genes: lwe1190, lwe1453, lwe2323, MetaCyc_GI5X_1211_MONOMER, MetaCyc_GI5X_1475_MONOMER, MetaCyc_GI5X_2398_MONOMER, lwe1454, MetaCyc_GI5X_1476_MONOMER, lwe2496, MetaCyc_GI5X_2572_MONOMER, lwe0849, MetaCyc_GI5X_866_MONOMER, lwe1452, MetaCyc_GI5X_1474_MONOMER, lwe1926, lwe0995, lwe0990, lwe0996, lwe0235, lwe1636, MetaCyc_GI5X_251_MONOMER, lwe2038, MetaCyc_GI5X_2088_MONOMER, lwe1978, MetaCyc_GI5X_2028_MONOMER, lwe2052, MetaCyc_GI5X_2102_MONOMER, lwe1657, lwe0017, MetaCyc_GI5X_1623_MONOMER